# Folate biosynthesis - Streptococcus koreensis
KEGG pathway ski00790
Organism: Streptococcus koreensis (Prokaryotes > Bacteria > Bacilli > Streptococcus)
Projected from a reference pathway through KEGG orthologs, so not all of it need apply to this organism.
Class: Metabolism > Metabolism of cofactors and vitamins

Tetrahydrofolate biosynthesis, GTP => THF (module M00126, partly present)
1) GTP => Formamidopyrimidine nucleoside triphosphate. GTP + H2O <=> Formamidopyrimidine nucleoside triphosphate (R00428, EC 3.5.4.16). Catalysed by GTP cyclohydrolase IA: folE (D7D50_01985).
2) Formamidopyrimidine nucleoside triphosphate => 2,5-Diaminopyrimidine nucleoside triphosphate. Formamidopyrimidine nucleoside triphosphate + H2O <=> 2,5-Diaminopyrimidine nucleoside triphosphate + Formate (R05046, EC 3.5.4.16). Catalysed by GTP cyclohydrolase IA: folE.
3) 2,5-Diaminopyrimidine nucleoside triphosphate <=> 2,5-Diamino-6-(5'-triphosphoryl-3',4'-trihydroxy-2'-oxopentyl)-amino-4-oxopyrimidine (R05048, EC 3.5.4.16). Catalysed by GTP cyclohydrolase IA: folE.
4) 2,5-Diamino-6-(5'-triphosphoryl-3',4'-trihydroxy-2'-oxopentyl)-amino-4-oxopyrimidine => 7,8-Dihydroneopterin 3'-triphosphate. 7,8-Dihydroneopterin 3'-triphosphate + H2O <=> 2,5-Diamino-6-(5'-triphosphoryl-3',4'-trihydroxy-2'-oxopentyl)-amino-4-oxopyrimidine (R04639, EC 3.5.4.16). Catalysed by GTP cyclohydrolase IA: folE.
5) 7,8-Dihydroneopterin 3'-triphosphate => Dihydroneopterin phosphate. Reaction R04638. No gene is listed for this step.
6) Dihydroneopterin phosphate => 7,8-Dihydroneopterin. Reaction R04621. No gene is listed for this step.
7) 7,8-Dihydroneopterin => 6-(Hydroxymethyl)-7,8-dihydropterin. 7,8-Dihydroneopterin <=> Glycolaldehyde + 6-(Hydroxymethyl)-7,8-dihydropterin (R03504, EC 4.1.2.25). Catalysed by dihydroneopterin aldolase / 2-amino-4-hydroxy-6-hydroxymethyldihydropteridine diphosphokinase: folK (D7D50_01980).
8) 6-(Hydroxymethyl)-7,8-dihydropterin => 6-Hydroxymethyl-7,8-dihydropterin diphosphate. ATP + 6-(Hydroxymethyl)-7,8-dihydropterin <=> AMP + 6-Hydroxymethyl-7,8-dihydropterin diphosphate (R03503, EC 2.7.6.3). Catalysed by dihydroneopterin aldolase / 2-amino-4-hydroxy-6-hydroxymethyldihydropteridine diphosphokinase: folK.
9) From the product of step 7: 6-(Hydroxymethyl)-7,8-dihydropterin => Dihydropteroate. 6-(Hydroxymethyl)-7,8-dihydropterin + 4-Aminobenzoate <=> Dihydropteroate + H2O (R03066, EC 2.5.1.15). Catalysed by dihydropteroate synthase: folP (D7D50_01995).
10) From the product of step 8: 6-Hydroxymethyl-7,8-dihydropterin diphosphate => Dihydropteroate. 6-Hydroxymethyl-7,8-dihydropterin diphosphate + 4-Aminobenzoate <=> Diphosphate + Dihydropteroate (R03067, EC 2.5.1.15). Catalysed by dihydropteroate synthase: folP.
11) Dihydropteroate => Dihydrofolate. ATP + Dihydropteroate + L-Glutamate <=> ADP + Orthophosphate + Dihydrofolate (R02237, EC 6.3.2.12, 6.3.2.17). Catalysed by dihydrofolate synthase / folylpolyglutamate synthase: D7D50_01990, D7D50_03520.
12) Dihydrofolate <=> Tetrahydrofolate. Tetrahydrofolate + NAD+ <=> Dihydrofolate + NADH + H+ (R00936, EC 1.5.1.3). Catalysed by dihydrofolate reductase: D7D50_07700. Alternatively: Tetrahydrofolate + NADP+ <=> Dihydrofolate + NADPH + H+ (R00939, EC 1.5.1.3). Catalysed by dihydrofolate reductase: D7D50_07700.

Further reactions
* Dihydrofolate <=> Folate. Dihydrofolate + NAD+ <=> Folate + NADH + H+ (R02235, EC 1.5.1.3). Catalysed by dihydrofolate reductase: D7D50_07700.
* Folate => Tetrahydrofolate. Tetrahydrofolate + 2 NAD+ <=> Folate + 2 NADH + 2 H+ (R00937, EC 1.5.1.3). Catalysed by dihydrofolate reductase: D7D50_07700.
* Tetrahydrofolate <=> THF-L-glutamate. ATP + Tetrahydrofolate + L-Glutamate <=> ADP + Orthophosphate + THF-L-glutamate (R00942, EC 6.3.2.17). Catalysed by dihydrofolate synthase / folylpolyglutamate synthase: D7D50_01990, D7D50_03520.
* Folate => Tetrahydrofolate. Tetrahydrofolate + 2 NADP+ <=> Folate + 2 NADPH + 2 H+ (R00940, EC 1.5.1.3). Catalysed by dihydrofolate reductase: D7D50_07700.
* Dihydrofolate <=> Folate. Dihydrofolate + NADP+ <=> Folate + NADPH + H+ (R02236, EC 1.5.1.3). Catalysed by dihydrofolate reductase: D7D50_07700.
* 7,8-Dihydrobiopterin => Tetrahydrobiopterin. Tetrahydrobiopterin + NADP+ <=> 7,8-Dihydrobiopterin + NADPH + H+ (R11765, EC 1.5.1.3). Catalysed by dihydrofolate reductase: D7D50_07700.
* Chorismate => 4-Amino-4-deoxychorismate. Chorismate + L-Glutamine <=> 4-Amino-4-deoxychorismate + L-Glutamate (R01716, EC 2.6.1.85). Catalysed by para-aminobenzoate synthetase / 4-amino-4-deoxychorismate lyase: pabB (D7D50_05010).
* 4-Amino-4-deoxychorismate => 4-Aminobenzoate. 4-Amino-4-deoxychorismate <=> 4-Aminobenzoate + Pyruvate (R05553, EC 4.1.3.38). Catalysed by para-aminobenzoate synthetase / 4-amino-4-deoxychorismate lyase: pabB.
* THF-polyglutamate <=> THF-polyglutamate. ATP + THF-polyglutamate(n) + L-Glutamate <=> ADP + Orthophosphate + THF-polyglutamate(n+1) (R04241, EC 6.3.2.17). Catalysed by dihydrofolate synthase / folylpolyglutamate synthase: D7D50_01990, D7D50_03520.
